Organism: Pedobacter hartonius. Proteins placed by automatic annotation (unreviewed entries).

Sub-pathway: D-ribose 5-phosphate from D-ribulose 5-phosphate (non-oxidative stage)
Step 1 of 1: ribose-5-phosphate isomerase (EC 5.3.1.6). Genes: rpiA (SAMN05443550_103225, A0A1H4B671)
  aldehydo-D-ribose 5-phosphate = D-ribulose 5-phosphate [RHEA:14657]

Sub-pathway: D-glyceraldehyde 3-phosphate and beta-D-fructose 6-phosphate from D-ribose 5-phosphate and D-xylulose 5-phosphate (non-oxidative stage)
Step 2 of 3: transaldolase (EC 2.2.1.2). Genes: tal (SAMN05443550_10214, A0A1H3YIR8), tal (SAMN05443550_115101, A0A1H4HD90)
  D-sedoheptulose 7-phosphate + D-glyceraldehyde 3-phosphate = D-erythrose 4-phosphate + beta-D-fructose 6-phosphate [RHEA:17053]

Sub-pathway: D-ribulose 5-phosphate from D-glucose 6-phosphate (oxidative stage)
Step 1 of 3: glucose-6-phosphate dehydrogenase (NADP(+)) (EC 1.1.1.49); glucose-6-phosphate dehydrogenase [NAD(P)(+)] (EC 1.1.1.363). Genes: zwf (SAMN05443550_101207, A0A1H3WDD8)
  D-glucose 6-phosphate + NADP(+) = 6-phospho-D-glucono-1,5-lactone + NADPH + H(+) [RHEA:15841]
Step 2 of 3: 6-phosphogluconolactonase (EC 3.1.1.31). Genes: pgl (SAMN05443550_101208, A0A1H3WDL9)
  6-phospho-D-glucono-1,5-lactone + H2O = 6-phospho-D-gluconate + H(+) [RHEA:12556]
Step 3 of 3: phosphogluconate dehydrogenase (NADP(+)-dependent, decarboxylating) (EC 1.1.1.44). Genes: SAMN05443550_101206 (A0A1H3WDI3)
  6-phospho-D-gluconate + NADP(+) = D-ribulose 5-phosphate + CO2 + NADPH [RHEA:10116]

Pathway: pentose phosphate pathway (carbohydrate degradation) in Pedobacter hartonius.
